Organism: Solanum lycopersicum
Source: MapMan bin assignment (PLAZA 5.0)

Genes assigned to this bin (20):
- LOC101244802 (polysaccharide lyase family 6 protein)
- LOC101247482 (enolase)
- LOC101249965 (tryptophan synthase beta chain 1-like)
- LOC101256422 (tryptophan synthase beta chain 1-like)
- LOC101259288 (cyanate hydratase)
- LOC101267397 (probable pectate lyase 4)
- PGH1 (enolase)
- Solyc01g101195.1
- Solyc01g105860.3
- Solyc01g105910.2
- Solyc01g105930.2
- Solyc01g105950.3
- Solyc02g005510.4
- Solyc02g079910.3
- Solyc05g026600.3
- Solyc05g026603.1
- Solyc06g071840.3
- Solyc07g008680.4
- Solyc10g005420.1
- Solyc10g018380.3

MapMan bin: Enzyme classification > EC_4 lyases > EC_4.2 carbon-oxygen lyase
Identifier: 50.4.2
Parent bin: Enzyme classification > EC_4 lyases
